Organism: Treponema brennaborense DSM 12168. Proteins placed by automatic annotation (unreviewed entries).

Member: tRNA-guanosine(34) preQ1 transglycosylase (EC 2.4.2.29). Genes: tgt (Trebr_1255, F4LM04)
  7-aminomethyl-7-carbaguanine + guanosine(34) in tRNA = 7-aminomethyl-7-carbaguanosine(34) in tRNA + guanine [RHEA:24104]
Member: S-adenosylmethionine:tRNA ribosyltransferase-isomerase (EC 2.4.99.17). Genes: queA (Trebr_1481, F4LNS0)
  7-aminomethyl-7-carbaguanosine(34) in tRNA + S-adenosyl-L-methionine = epoxyqueuosine(34) in tRNA + adenine + L-methionine + 2 H(+) [RHEA:32155]
Member: epoxyqueuosine reductase (EC 1.17.99.6). Genes: queH (Trebr_2581, F4LP08)
  epoxyqueuosine(34) in tRNA + AH2 = queuosine(34) in tRNA + A + H2O [RHEA:32159]

Pathway: tRNA-queuosine biosynthesis (trna modification) in Treponema brennaborense DSM 12168.
